A KEGG organism pathway
Organism: Zalophus californianus (California sea lion) (Eukaryotes > Animals > Mammals > Carnivora)
Derived from the reference map by orthology, which does not show that the pathway is active here.

Interactions and regulation (reference wiring, genes placed by orthology)
- Key: -> activation, -| inhibition, => induced expression, =| repressed expression, --- binding, -+- dissociation, ..> indirect effect, -/- lost interaction, ... state change.
- C3 --- CR1L
- APAF1 -> CASP9
- CASP9 -> CASP3
- 113911261 [CYC]/113926974 [CYC] -> CASP9
- C3 --- the complex of ITGAM + ITGB2
- NFKBIA -+- NFKB1/RELA
- EEF1A2 group (EEF1A2, EEF1A1, 113912438 [EEF1A], 113920729 [EEF1A], 113927095 [EEF1A], 113927594 [EEF1A], 113927902 [EEF1A], 113938471 [EEF1A], 118356262 [EEF1A], 118356820 [EEF1A], 118356867 [EEF1A], 118356941 [EEF1A], 118357005 [EEF1A], 118357158 [EEF1A], 118357195 [EEF1A], 118357224 [EEF1A]) -> HSF1
- HSF1 => HSPA8 group (HSPA8, HSPA1L, HSPA1B, 113925488 [HSPA1_6_8], 113928528 [HSPA1_6_8], 113930576 [HSPA1_6_8], 118357183 [HSPA1_6_8])
- Lipopolysaccharide is linked to TLR2 and TLR4 (relation type not given)
- TLR2 -> MYD88
- MYD88 => TNF; IL1B; IL6; IL12A/IL12B; CXCL8; 113924854 [CXCL1_2_3]/113924855 [CXCL1_2_3]/118356741 [CXCL1_2_3] (indirect effect)
- TLR4 -> MYD88
- TLR5 -> MYD88
- CD14 -> TLR2; TLR4

Genes
- CASP9 (113909591): LOW QUALITY PROTEIN: caspase-9 [K04399; EC 3.4.22.62]
- NFKBIA (113910226): NF-kappa-B inhibitor alpha isoform X1 [K04734]
- 113911261: cytochrome c [K08738]
- IL6 (113911910): interleukin-6 [K05405]
- 113912438: elongation factor 1-alpha [K03231]
- HSPA8 (113913731): heat shock cognate 71 kDa protein [K03283]
- IL18 (113913830): interleukin-18 [K05482]
- EEF1G (113914301): elongation factor 1-gamma [K03233]
- RELA (113914948): transcription factor p65 [K04735]
- RAB1B (113915199): ras-related protein Rab-1B [K07875]
- MYD88 (113916493): myeloid differentiation primary response protein MyD88 isoform X1 [K04729]
- IL12A (113916510): interleukin-12 subunit alpha isoform X1 [K05406]
- C3 (113916865): complement C3 [K03990]
- ITGB2 (113918669): integrin beta-2 isoform X1 [K06464]
- CLK1 (113919753): dual specificity protein kinase CLK1 isoform X1 [K23561; EC 2.7.12.1]
- CASP8 (113919983): caspase-8 [K04398; EC 3.4.22.61]
- 113920729: elongation factor 1-alpha [K03231]
- HSPD1 (113920960): 60 kDa heat shock protein, mitochondrial [K04077; EC 5.6.1.7]
- APAF1 (113921409): apoptotic protease-activating factor 1 [K02084]
- 113922211: ADP-ribosylation factor 1/2 [K07937]
- BCL2L13 (113922974): bcl-2-like protein 13 isoform X1 [K15485]
- CASP7 (113923463): caspase-7 isoform X1 [K04397; EC 3.4.22.60]
- BNIP3 (113923722): BCL2/adenovirus E1B 19 kDa protein-interacting protein 3 [K15464]
- SAR1A (113923808): GTP-binding protein SAR1a isoform X1 [K07953; EC 3.6.5.-]
- NFKB2 (113923941): nuclear factor NF-kappa-B p100 subunit isoform X1 [K04469]
- NFKB1 (113924266): nuclear factor NF-kappa-B p105 subunit isoform X1 [K02580]
- CASP3 (113924509): caspase-3 isoform X1 [K02187; EC 3.4.22.56]
- 113924854: C-X-C motif chemokine 1/2/3 [K05505]
- 113924855: C-X-C motif chemokine 1/2/3 [K05505]
- CXCL8 (113925270): interleukin-8 [K10030]
- TLR2 (113925471): toll-like receptor 2 [K10159]
- 113925488: heat shock 70kDa protein 1/6/8 [K03283]
- HSF1 (113926072): heat shock factor protein 1 isoform X1 [K09414]
- HBS1L (113926455): HBS1-like protein isoform X1 [K14416]
- 113926974: cytochrome c [K08738]
- 113927095: elongation factor 1-alpha [K03231]
- 113927594: elongation factor 1-alpha [K03231]
- HSPA1L (113927727): heat shock 70 kDa protein 1-like isoform X1 [K03283]
- HSPA1B (113927729): heat shock 70 kDa protein 1B [K03283]
- TNF (113927740): tumor necrosis factor [K03156]
- 113927902: elongation factor 1-alpha [K03231]
- 113928528: heat shock 70kDa protein 1/6/8 [K03283]
- CD14 (113929013): LOW QUALITY PROTEIN: monocyte differentiation antigen CD14 [K04391]
- SAR1B (113929081): LOW QUALITY PROTEIN: GTP-binding protein SAR1b [K07953; EC 3.6.5.-]
- CLK4 (113929104): dual specificity protein kinase CLK4 isoform X1 [K23561; EC 2.7.12.1]
- IL12B (113929340): interleukin-12 subunit beta [K05425]
- 113930576: heat shock 70kDa protein 1/6/8 [K03283]
- SEC22B (113932667): vesicle-trafficking protein SEC22b [K08517]
- PYCARD (113932810): apoptosis-associated speck-like protein containing a CARD [K12799]
- CR1L (113933203): complement component receptor 1-like protein isoform X4 [K04011]
- ITGAM (113933244): integrin alpha-M isoform X1 [K06461]
- TLR5 (113933356): LOW QUALITY PROTEIN: toll-like receptor 5 [K10168]
- VCP (113934257): transitional endoplasmic reticulum ATPase [K13525]
- TLR4 (113934760): toll-like receptor 4 isoform X1 [K10160]
- 113935353: 60 kDa heat shock protein, mitochondrial-like [K04077; EC 5.6.1.7]
- IL1B (113937839): interleukin-1 beta [K04519]
- RAB1A (113938068): ras-related protein Rab-1A [K07874]
- EEF1A2 (113938205): elongation factor 1-alpha 2 [K03231]
- 113938238: elongation factor 1-gamma [K03233]
- NLRC4 (113938384): LOW QUALITY PROTEIN: NLR family CARD domain-containing protein 4 [K12805]
- 113938471: elongation factor 1-alpha [K03231]
- ARF1 (113938915): ADP-ribosylation factor 1 [K07937]
- ARL17A (113939306): ADP-ribosylation factor-like 17-like [K07937]
- 118356262: elongation factor 1-alpha [K03231]
- 118356741: C-X-C motif chemokine 1/2/3 [K05505]
- 118356820: elongation factor 1-alpha [K03231]
- 118356867: elongation factor 1-alpha [K03231]
- 118356941: elongation factor 1-alpha [K03231]
- 118357005: elongation factor 1-alpha [K03231]
- 118357158: elongation factor 1-alpha [K03231]
- 118357183: heat shock 70kDa protein 1/6/8 [K03283]
- 118357195: elongation factor 1-alpha [K03231]
- EEF1A1 (118357197): elongation factor 1-alpha 1 [K03231]
- 118357224: elongation factor 1-alpha [K03231]
- 118357325: ADP-ribosylation factor 1/2 [K07937]

Compounds on the reference map, across all species
Lipopolysaccharide; 1-Phosphatidyl-1D-myo-inositol 4-phosphate

Name of this pathway: Legionellosis - Zalophus californianus (California sea lion)
KEGG pathway zca05134
Class: Human Diseases > Infectious disease: bacterial

Legionellosis is a potentially fatal infectious disease caused by the bacterium Legionella pneumophila and other legionella species. Two distinct clinical and epidemiological syndromes are associated with Legionella species: Legionnaires' disease is the more severe form of the infection, which may involve pneumonia, and Pontiac fever is a milder respiratory illness. The pathogenesis of L. pneumophila is derived from its growth within lung macrophages. One of the L. pneumophila's type IV secretion systems, the Dot/Icm secretion system, is of critical importance for its ability to replicate and to cause disease. The Dot/Icm substrates modulate multiple host cell processes and in particular, redirect trafficking of the L. pneumophila phagosome and mediate its conversion into an ER-derived organelle competent for intracellular bacterial replication. L. pneumophila also manipulates host cell death and survival pathways in a way that allows continued intracellular replication.

Diseases
- Legionellosis (H00311)

Related pathways
- Apoptosis; Complement and coagulation cascades; Toll-like receptor signaling pathway
